Organism: Anaerobutyricum hallii. Proteins placed by automatic annotation (unreviewed entries).

Sub-pathway: L-homoserine from L-aspartate
Step 1 of 3: aspartate kinase (EC 2.7.2.4). Genes: EHLA_1037 (A0A285PQ93), DW833_09660 (A0A414B4S2)
  L-aspartate + ATP = 4-phospho-L-aspartate + ADP [RHEA:23776]
Step 3 of 3: homoserine dehydrogenase (EC 1.1.1.3). Genes: EHLA_1036 (A0A285PVF0), EHLA_2892 (A0A285PWA2), DW833_09665 (A0A415TRJ8), DW833_00360 (A0A415TUC2)
  L-homoserine + NADP(+) = L-aspartate 4-semialdehyde + NADPH + H(+) [RHEA:15761]

Sub-pathway: L-methionine from L-homocysteine (MetH route)
Step 1 of 1: methionine synthase (EC 2.1.1.13). Genes: EHLA_1292 (A0A285PQX7), DW833_04940 (A0A414B7G8)
  (6S)-5-methyl-5,6,7,8-tetrahydrofolate + L-homocysteine = (6S)-5,6,7,8-tetrahydrofolate + L-methionine [RHEA:11172]

Sub-pathway: O-acetyl-L-homoserine from L-homoserine
Step 1 of 1: homoserine O-acetyltransferase (EC 2.3.1.31). Genes: metAA (EHLA_2438, A0A285PUV7), metAA (DW833_10750, A0A414B467)
  L-homoserine + acetyl-CoA = O-acetyl-L-homoserine + CoA [RHEA:13701]

Pathway: L-methionine biosynthesis via de novo pathway (amino-acid biosynthesis) in Anaerobutyricum hallii.
